Carbohydrate-active enzymes of one genome, by CAZy family (locus or protein name [GenBank protein]).
Glycoside Hydrolases (GH) in 26 proteins; GlycosylTransferases (GT) in 44 proteins; Polysaccharide Lyases (PL) in 1 proteins; Carbohydrate Esterases (CE) in 11 proteins; Auxiliary Activitys (AA) in 2 proteins; Carbohydrate-Binding Modules (CBM) in 15 proteins

GH4 (1): AOD64_26535 [ANR34099.1]
GH8 (1): AOD64_13205 [ANR31600.1]
GH13 (5): AOD64_02070 [ANR29575.1]; AOD64_03435 [ANR29820.1]; AOD64_17280 [ANR32352.1]; AOD64_06010 [ANR30283.1]; AOD64_20550 [ANR32982.1]
GH18 (1): AOD64_18730 [ANR32631.1]
GH18+CBM2 (1): AOD64_02140 [ANR29589.1]
GH23 (1): AOD64_08595 [ANR30765.1]
GH25 (3): AOD64_17055 [ANR32308.1]; AOD64_02625 [ANR29683.1]; AOD64_13835 [ANR31717.1]
GH32 (1): AOD64_04150 [ANR29935.1]
GH73 (1): AOD64_09115 [ANR30853.1]
GH113 (1): AOD64_16220 [ANR34472.1]
GH126 (1): AOD64_26605 [ANR34113.1]
GH170 (3): AOD64_04490 [ANR30001.1]; AOD64_04315 [ANR29967.1]; AOD64_04345 [ANR29973.1]
GHnc (1): AOD64_09840 [ANR30985.1]
GT1 (2): AOD64_13045 [ANR31570.1]; AOD64_10385 [ANR31085.1]
GT2 (8): AOD64_06280 [ANR30334.1]; AOD64_08160 [ANR30686.1]; AOD64_08565 (fragment) [ANR30760.1]; AOD64_06260 [ANR30330.1]; AOD64_11300 [ANR31250.1]; AOD64_08535 (fragment) [ANR30756.1]; AOD64_27655 [ANR34316.1]; AOD64_27690 [ANR34323.1]
GT2+GT2 (6): AOD64_17430 [ANR32380.1]; AOD64_14870 [ANR31909.1]; AOD64_14860 [ANR31908.1]; AOD64_14845 [ANR31905.1]; AOD64_02735 [ANR29704.1]; AOD64_02715 [ANR34384.1]
GT4 (7): AOD64_07895 [ANR30635.1]; AOD64_08165 [ANR30687.1]; AOD64_26885 [ANR34167.1]; AOD64_26870 (fragment) [ANR34164.1]; AOD64_24355 [ANR33708.1]; AOD64_26890 [ANR34168.1]; AOD64_27620 [ANR34309.1]
GT4+GT4 (1): AOD64_26865 (fragment) [ANR34163.1]
GT5 (1): AOD64_24870 [ANR34514.1]
GT26 (2): AOD64_14145 [ANR31773.1]; AOD64_27615 [ANR34308.1]
GT28 (3): AOD64_02755 [ANR29708.1]; AOD64_19685 [ANR34486.1]; AOD64_21765 [ANR33216.1]
GT35 (1): AOD64_24865 [ANR33807.1]
GT51 (6): AOD64_05590 [ANR30205.1]; AOD64_07485 [ANR30562.1]; AOD64_11630 [ANR31312.1]; AOD64_02995 [ANR29738.1]; AOD64_07970 [ANR30650.1]; AOD64_27385 [ANR34264.1]
GT119 (4): AOD64_19690 [ANR32817.1]; AOD64_20200 [ANR32915.1]; AOD64_21285 [ANR33122.1]; AOD64_06255 [ANR30329.1]
GT121 (1): AOD64_08155 [ANR30685.1]
GTnc (2): AOD64_17405 (fragment) [ANR32375.1]; AOD64_08550 [ANR30758.1]
PLnc (1): AOD64_26860 [ANR34162.1]
CE4 (9): AOD64_09205 [ANR30869.1]; AOD64_19160 [ANR32714.1]; AOD64_02335 [ANR29626.1]; AOD64_17890 [ANR32472.1]; AOD64_09800 [ANR30978.1]; AOD64_00810 [ANR29373.1]; AOD64_09865 [ANR30990.1]; AOD64_14485 [ANR31837.1]; AOD64_26510 [ANR34094.1]
CE9 (1): AOD64_20760 [ANR34492.1]
CE14 (1): AOD64_07890 [ANR30634.1]
AA10 (1): AOD64_13950 [ANR31738.1]
AA10+CBM5 (1): AOD64_13780 [ANR31708.1]
CBM34+GH13 (1): AOD64_20545 [ANR32981.1]
CBM41+CBM48+GH13 (1): AOD64_13465 [ANR31647.1]
CBM48+GH13 (1): AOD64_24885 [ANR33810.1]
CBM50 (4): AOD64_07610 [ANR30583.1]; AOD64_07645 [ANR30590.1]; AOD64_22650 [ANR33382.1]; AOD64_22815 [ANR33414.1]
CBM50+CBM50 (1): AOD64_18910 [ANR32667.1]
CBM50+CBM50+GH18 (1): AOD64_17840 [ANR32462.1]
CBM68+CBM48+GH13 (1): AOD64_24055 [ANR33650.1]
CBM92 (1): AOD64_16055 [ANR32125.1]

The entry described above is Bacillus anthracis PR06.